CDP-diacylglycerol biosynthesis in Arabidopsis lyrata subsp. lyrata

Class: Phospholipid metabolism. Proteins placed by automatic annotation (unreviewed entries).

Sub-pathway: CDP-diacylglycerol from sn-glycerol 3-phosphate
Step 1 of 3: glycerol-3-phosphate 1-O-acyltransferase (EC 2.3.1.15). Genes: ARALYDRAFT_473408 (D7KHH3)
  sn-glycerol 3-phosphate + an acyl-CoA = a 1-acyl-sn-glycero-3-phosphate + CoA [RHEA:15325]
Step 2 of 3: 1-acylglycerol-3-phosphate O-acyltransferase (EC 2.3.1.51). Genes: ARALYDRAFT_474240 (D7KHQ1), ARALYDRAFT_892094 (D7KHQ2), ARALYDRAFT_476640 (D7KSJ7), ARALYDRAFT_318646 (D7L958), ARALYDRAFT_907235 (D7LVV2)
  a 1-acyl-sn-glycero-3-phosphate + an acyl-CoA = a 1,2-diacyl-sn-glycero-3-phosphate + CoA [RHEA:19709]
Step 3 of 3: phosphatidate cytidylyltransferase (EC 2.7.7.41). Genes: ATCDS1 (ARALYDRAFT_475100, D7KUQ5), ARALYDRAFT_483649 (D7LBW1), ARALYDRAFT_324510 (D7LRS8), ARALYDRAFT_492631 (D7ME51), ARALYDRAFT_492125 (D7MF55)
  a 1,2-diacyl-sn-glycero-3-phosphate + CTP + H(+) = a CDP-1,2-diacyl-sn-glycerol + diphosphate [RHEA:16229]

Not placed at a step:
Other members. Genes: ARALYDRAFT_485127 (D7LRE0)
